Mureine biosynthesis in Leptolyngbya boryana IAM M-101

Genome GCF_002142475.1 (Cyanobacteriota); 11 of 11 orthologous groups present.

- MurA, UDP-N-acetylglucosamine enolpyruvyl transferase (COG0766; EC 2.5.1.7): LBWT_RS05200 (WP_017290339.1, 460 aa)
- MurB, UDP-N-acetylmuramate dehydrogenase (COG0812; 1.3.1.98): LBWT_RS00545 (WP_081614777.1, 341 aa)
- MurC, UDP-N-acetylmuramate-alanine ligase (COG0773; EC 6.3.2.8): LBWT_RS00540 (WP_017291294.1, 491 aa)
- MurD, UDP-N-acetylmuramoylalanine-D-glutamate ligase (COG0771; EC 6.3.2.9): LBWT_RS16605 (WP_017288015.1, 454 aa)
- MurE, UDP-N-acetylmuramyl tripeptide synthase (COG0769; EC 6.3.2.13): LBWT_RS08115 (WP_081614762.1, 900 aa), LBWT_RS22220 (WP_017286738.1, 501 aa)
- MurF, UDP-N-acetylmuramyl pentapeptide synthase (COG0770; EC 6.3.2.10): LBWT_RS27095 (WP_017285739.1, 445 aa)
- Rfe, UDP-N-acetylmuramyl pentapeptide phosphotransferase/UDP-N-acetylglucosamine-1-phosphate transferase (COG0472; EC 2.7.8.13): LBWT_RS16065 (WP_017288123.1, 346 aa), LBWT_RS16685 (WP_017287999.1, 363 aa), LBWT_RS27755 (WP_017285601.1, 347 aa)
- MurG, UDP-N-acetylglucosamine:LPS N-acetylglucosamine transferase (COG0707; EC 2.4.1.227): LBWT_RS23050 (WP_017286567.1, 361 aa)
- MurI, Glutamate racemase (COG0796; EC 5.1.1.3): LBWT_RS15545 (WP_144056199.1, 285 aa)
- DdlA, D-alanine-D-alanine ligase (COG1181; EC 6.3.2.4): LBWT_RS00410 (WP_017291321.1, 635 aa), LBWT_RS08115 (WP_081614762.1, 900 aa), LBWT_RS10470 (WP_017289244.1, 347 aa)
- Alr, Alanine racemase (COG0787; EC 5.1.1.1): LBWT_RS01475 (WP_017291101.1, 410 aa)
